Organism: Rattus norvegicus (translated from human by orthology)

Regulation collected from pathway and interaction resources:
1. A0A0G2JSI8 regulates transcription of [this gene product] [HTRIdb; PMID 20610535]
2. Binding partners, no direction known: Aldh16a1 [HINT, HuRI, IntAct; PMID 33961781, 35271311, 32296183]

Target: Dera
Identifier: A0A8I6A8V2